Pathway: Pentose and glucuronate interconversions - Xylella taiwanensis
KEGG pathway xtw00040
Organism: Xylella taiwanensis (Prokaryotes > Bacteria > other Gammaproteobacteria > Xylella)
Derived from the reference map by orthology, which does not show that the pathway is active here.
Class: Metabolism > Carbohydrate metabolism

[Reactions]
- UDP-glucose <=> UDP-glucuronate. UDP-glucose + H2O + 2 NAD+ <=> UDP-glucuronate + 2 NADH + 2 H+ (R00286, EC 1.1.1.22). Catalysed by UDPglucose 6-dehydrogenase: AB672_07675.
- D-Glucose 1-phosphate => UDP-glucose. UTP + D-Glucose 1-phosphate <=> Diphosphate + UDP-glucose (R00289, EC 2.7.7.9). Catalysed by UTP--glucose-1-phosphate uridylyltransferase: AB672_04305.
- D-Ribulose 5-phosphate <=> D-Xylulose 5-phosphate (R01529, EC 5.1.3.1). Catalysed by ribulose-phosphate 3-epimerase: AB672_00940.
